Gut microbiome atlas model msp_0233: Purine metabolism
Organism: unclassified Lachnoclostridium (metagenomic species pangenome msp_0233)
74 reactions.
The model file names no subsystems; reactions are grouped by the subsystem or pathway that their identifiers have in BiGG, VMH, KEGG or MetaCyc, so a group may be only a fragment of its pathway.

1. ATP phosphohydrolase (protein-secreting), EC 3.6.1.3, 3.6.1.5, 3.6.1.8, 3.6.1.15, 3.6.3.1, 3.6.3.2, 3.6.3.3, 3.6.3.4, 3.6.3.5, 3.6.3.6, 3.6.3.7, 3.6.3.8, 3.6.3.9, 3.6.3.10, 3.6.3.11, 3.6.3.12, 3.6.3.14, 3.6.3.15, 3.6.3.16, 3.6.3.17, 3.6.3.18, 3.6.3.19, 3.6.3.20, 3.6.3.21, 3.6.3.22, 3.6.3.23, 3.6.3.24, 3.6.3.25, 3.6.3.26, 3.6.3.27, 3.6.3.28, 3.6.3.29, 3.6.3.30, 3.6.3.31, 3.6.3.32, 3.6.3.33, 3.6.3.34, 3.6.3.35, 3.6.3.36, 3.6.3.37, 3.6.3.38, 3.6.3.39, 3.6.3.40, 3.6.3.41, 3.6.3.42, 3.6.3.43, 3.6.3.44, 3.6.3.46, 3.6.3.47, 3.6.3.48, 3.6.3.49, 3.6.3.50, 3.6.3.51, 3.6.3.52, 3.6.3.53, 3.6.4.1, 3.6.4.2, 3.6.4.3, 3.6.4.4, 3.6.4.5, 3.6.4.6, 3.6.4.7, 3.6.4.8, 3.6.4.9, 3.6.4.10, 3.6.4.11, 3.6.1.-
   H2O + ATP -> ADP + Phosphate + H+  (cytosol)

2. ATP pyrophosphohydrolase, EC 3.6.1.8
   H2O + ATP -> PPi + AMP  (cytosol)

3. ATP pyrophosphate-lyase (cyclizing), EC 4.6.1.1
   ATP -> PPi + cAMP  (cytosol)

4. Adenosine 3',5'-phosphate 5'-nucleotidohydrolase, EC 3.1.4.17
   H2O + cAMP -> AMP  (cytosol)

5. ATP:AMP phosphotransferase, EC 2.7.4.3
   ATP + AMP <-> 2 ADP  (cytosol)

6. ATP:carbamate phosphotransferase, EC 2.7.2.2
   ATP + CO2 + NH3 <-> ADP + H+ + Carbamoylphosphate  (cytosol)

7. AMP phosphoribohydrolase, EC 3.2.2.4
   H2O + AMP <-> ribose-5-phosphate + Adenine  (cytosol)

8. AMP:pyrophosphate phosphoribosyltransferase, EC 2.4.2.7, 2.4.2.8
   PRPP + Adenine -> PPi + AMP  (cytosol)

9. Adenine aminohydrolase, EC 3.5.4.2
   H2O + H+ + Adenine -> NH3 + HYXN  (cytosol)

10. IMP:pyrophosphate phosphoribosyltransferase, EC 2.4.2.8
   PRPP + HYXN -> PPi + IMP  (cytosol)

11. Inosine 5'-monophosphate phosphohydrolase, EC 3.1.3.5, 3.1.3.5
   H2O + IMP -> Phosphate + H+ + Inosine  (cytosol)

12. Inosine ribohydrolase, EC 3.2.2.1, 3.2.2.2, 3.2.2.8
   H2O + Inosine <-> D-Ribose + HYXN  (cytosol)

13. Adenosine ribohydrolase, EC 3.2.2.1, 3.2.2.7, 3.2.2.8
   H2O + Adenosine <-> D-Ribose + Adenine  (cytosol)

14. Guanosine ribohydrolase, EC 3.2.2.1, 3.2.2.8
   H2O + Guanosine <-> D-Ribose + Guanine  (cytosol)

15. Xanthosine ribohydrolase, EC 3.2.2.1, 3.2.2.8
   H2O + Xanthosine <-> D-Ribose + XAN  (cytosol)

16. Xanthine:NAD+ oxidoreductase, EC 1.17.1.4, 1.1.1.204
   H2O + NAD + HYXN <-> NADH + H+ + XAN  (cytosol)

17. xanthine:NAD+ oxidoreductase, EC 1.17.1.4, 1.1.1.204
   H2O + NAD + XAN -> NADH + H+ + Urate  (cytosol)

18. XMP:pyrophosphate phosphoribosyltransferase, EC 2.4.2.22, 2.4.2.8
   PRPP + XAN -> PPi + XMP  (cytosol)

19. IMP:NAD+ oxidoreductase, EC 1.1.1.205
   H2O + NAD + IMP <-> NADH + H+ + XMP  (cytosol)

20. Xanthosine-5'-phosphate:ammonia ligase (AMP-forming), EC 6.3.4.1, 6.3.5.2
   ATP + NH3 + XMP <-> PPi + AMP + H+ + GMP  (cytosol)

21. ATP:(d)GMP phosphotransferase, EC 2.7.4.8
   ATP + GMP <-> ADP + GDP  (cytosol)

22. Guanosine 5'-monophosphate phosphohydrolase, EC 3.1.3.5, 3.1.3.5
   H2O + GMP -> Phosphate + H+ + Guanosine  (cytosol)

23. guanosine:orthophosphate ribosyltransferase, EC 2.4.2.1, 2.4.2.15
   Phosphate + H+ + Guanosine <-> Guanine + Ribose 1-phosphate  (cytosol)

24. GMP:pyrophosphate phosphoribosyltransferase, EC 2.4.2.7, 2.4.2.8, 2.4.2.22
   PRPP + Guanine -> PPi + GMP  (cytosol)

25. Guanine aminohydrolase, EC 3.5.4.3
   H2O + H+ + Guanine -> NH3 + XAN  (cytosol)

26. Xanthosine:orthophosphate ribosyltransferase, EC 2.4.2.1
   Phosphate + H+ + Xanthosine <-> XAN + Ribose 1-phosphate  (cytosol)

27. Adenosine:orthophosphate ribosyltransferase, EC 2.4.2.1
   Phosphate + H+ + Adenosine <-> Adenine + Ribose 1-phosphate  (cytosol)

28. Deoxyadenosine:orthophosphate ribosyltransferase, EC 2.4.2.1, 2.4.2.4
   Phosphate + H+ + Deoxyadenosine <-> Adenine + deoxyribose-1-phosphate  (cytosol)

29. Deoxyguanosine:orthophosphate ribosyltransferase, EC 2.4.2.1, 2.4.2.4
   Phosphate + H+ + Deoxyguanosine <-> Guanine + deoxyribose-1-phosphate  (cytosol)

30. Deoxyinosine:orthophosphate ribosyltransferase, EC 2.4.2.1, 2.4.2.4
   Phosphate + H+ + Deoxyinosine <-> HYXN + deoxyribose-1-phosphate  (cytosol)

31. inosine:orthophosphate ribosyltransferase, EC 2.4.2.1, 2.4.2.15
   Phosphate + H+ + Inosine <-> HYXN + Ribose 1-phosphate  (cytosol)

32. Xanthosine-5'-phosphate:L-glutamine amido-ligase (AMP-forming), EC 6.3.5.2
   H2O + ATP + L-Glutamine + XMP -> PPi + AMP + L-Glutamate + H+ + GMP  (cytosol)

33. Xanthosine 5'-phosphate phosphohydrolase, EC 3.1.3.5, 3.1.3.5
   H2O + XMP -> Phosphate + H+ + Xanthosine  (cytosol)

34. IMP 1,2-hydrolase (decyclizing), EC 3.5.4.10
   H2O + IMP <-> FAICAR  (cytosol)

35. IMP:L-aspartate ligase (GDP-forming), EC 6.3.4.4
   GTP + L-Aspartate + IMP <-> Phosphate + GDP + 2 H+ + Adenylosuccinate  (cytosol)

36. N6-(1,2-Dicarboxyethyl)AMP AMP-lyase, EC 4.3.2.2
   Adenylosuccinate <-> AMP + Fumarate  (cytosol)

37. 1-(5'-Phosphoribosyl)-5-amino-4-(N-succinocarboxamide)-imidazole, EC 4.3.2.2
   SAICAR <-> Fumarate + AICAR  (cytosol)

38. 10-Formyltetrahydrofolate:5'-phosphoribosyl-5-amino-4-, EC 2.1.2.3
   10-Formyltetrahydrofolate + AICAR -> Tetrahydrofolate + FAICAR  (cytosol)

39. Adenosine 5'-monophosphate phosphohydrolase, EC 3.1.3.5, 3.1.3.5
   H2O + AMP -> Phosphate + H+ + Adenosine  (cytosol)

40. ATP:adenosine 5'-phosphotransferase, EC 2.7.1.20, 2.7.1.74
   ATP + Adenosine -> ADP + AMP  (cytosol)

41. Adenosine aminohydrolase, EC 3.5.4.4
   H2O + H+ + Adenosine -> NH3 + Inosine  (cytosol)

42. ATP:nucleoside-diphosphate phosphatransferase, EC 2.7.4.6
   ATP + GDP <-> ADP + GTP  (cytosol)

43. ATP:nucleoside-diphosphate phosphatransferase, EC 2.7.4.6
   ATP + NDP <-> ADP + NTP  (cytosol)

44. Guanosine 5'-triphosphate pyrophosphohydrolase, EC 3.6.1.8, 3.6.1.19
   H2O + GTP -> PPi + GMP  (cytosol)

45. ATP:GTP 3'-pyrophosphotransferase, EC 2.7.6.5
   ATP + GTP -> AMP + Guanosine 5'-triphosphate,3'-diphosphate  (cytosol)

46. Guanosine 3'-diphosphate 5'-triphosphate 5'-phosphohydrolase, EC 3.6.1.11, 3.6.1.40
   H2O + Guanosine 5'-triphosphate,3'-diphosphate -> Phosphate + H+ + Guanosine 3',5'-bis(diphosphate)  (cytosol)

47. Guanosine-3',5'-bis(diphosphate) 3'-pyrophosphohydrolase, EC 3.1.7.2
   H2O + Guanosine 3',5'-bis(diphosphate) -> PPi + GDP  (cytosol)

48. GTP:pyruvate O2-phosphotransferase, EC 2.7.1.40
   GDP + Phosphoenolpyruvate -> Pyruvate + GTP  (cytosol)

49. GTP pyrophosphate-lyase (cyclizing), EC 4.6.1.1, 4.6.1.2
   GTP -> PPi + cGMP  (cytosol)

50. 3'-Phosphoadenylylsulfate nucleotidohydrolase, EC 3.6.1.9, 3.6.2.2
   H2O + 3-phosphoadenylylsulfate -> Adenosine 3-5-bisphosphate + Sulfate + H+  (cytosol)

51. ATP:nucleoside-diphosphate phosphatransferase, EC 2.7.4.6
   ATP + IDP <-> ADP + ITP  (cytosol)

52. Inosine 5'-triphosphate pyrophosphohydrolase, EC 3.6.1.8, 3.6.1.19
   H2O + ITP -> PPi + IMP  (cytosol)

53. ADPribose ribophosphohydrolase, EC 3.6.1.13
   H2O + ADPribose -> AMP + ribose-5-phosphate  (cytosol)

54. 5-Phosphoribosylamine:pyrophosphate phosphoribosyltransferase, EC 2.4.2.14
   H2O + L-Glutamine + PRPP -> PPi + L-Glutamate + 5-Phosphoribosylamine  (cytosol)

55. 5-Phospho-D-ribosylamine:glycine ligase (ADP-forming), EC 6.3.4.13
   ATP + Glycine + 5-Phosphoribosylamine -> ADP + Phosphate + H+ + GAR  (cytosol)

56. 10-Formyltetrahydrofolate:5'-phosphoribosylglycinamide, EC 2.1.2.2
   10-Formyltetrahydrofolate + GAR -> H+ + Tetrahydrofolate + N-Formyl-GAR  (cytosol)

57. 5'-Phosphoribosylformylglycinamide:L-glutamine amido-ligase, EC 6.3.5.3
   H2O + ATP + L-Glutamine + N-Formyl-GAR -> ADP + Phosphate + L-Glutamate + H+ + 5'-Phosphoribosylformylglycinamidine  (cytosol)

58. 2-(Formamido)-N1-(5-phosphoribosyl)acetamidine cyclo-ligase, EC 6.3.3.1
   ATP + 5'-Phosphoribosylformylglycinamidine <-> ADP + Phosphate + H+ + AIR  (cytosol)

59. allantoate amidinohydrolase (decarboxylating), EC 3.5.3.9
   H2O + 2 H+ + Allantoate -> CO2 + NH3 + Ureidoglycine  (cytosol)

60. Deoxyadenosine aminohydrolase, EC 3.5.4.4
   H2O + H+ + Deoxyadenosine -> NH3 + Deoxyinosine  (cytosol)

61. XTP pyrophosphohydrolase, EC 3.6.1.19
   H2O + XTP -> PPi + XMP  (cytosol)

62. ATP:nucleoside-diphosphate phosphatransferase, EC 2.7.4.6
   ATP + dIDP <-> ADP + dITP  (cytosol)

63. 2'-Deoxyinosine-5'-triphosphate pyrophosphohydrolase, EC 3.6.1.19
   H2O + dITP -> PPi + dIMP  (cytosol)

64. 1-(5'-Phosphoribosyl)-5-amino-4-imidazolecarboxamide:pyrophosphate, EC 2.4.2.7
   PRPP + 5-Amino-4-imidazolecarboxyamide -> PPi + AICAR  (cytosol)

65. 5-carboxyamino-1-(5-phospho-D-ribosyl)imidazole carboxymutase, EC 5.4.99.18
   5'-Phosphoribosyl-4-carboxy-5-aminoimidazole -> H+ + 5-phosphoribosyl-5-carboxyaminoimidazole  (cytosol)

66. Ribonucleotide reductase: GTP, EC 1.17.4.2
   GTP + trdrd -> H2O + dGTP + trdox  (cytosol)

67. 2'-Deoxyguanosine 5'-triphosphate pyrophosphohydrolase, EC 3.6.1.19
   H2O + dGTP -> PPi + dGMP  (cytosol)

68. 2'-Deoxyguanosine 5'-monophosphate phosphohydrolase, EC 3.1.3.5, 3.1.3.5
   H2O + dGMP -> Phosphate + H+ + Deoxyguanosine  (cytosol)

69. dGTP triphosphohydrolase, EC 3.1.5.1
   H+ + Deoxyguanosine + Triphosphate -> H2O + dGTP  (cytosol)

70. ATP:nucleoside-diphosphate phosphatransferase, EC 2.7.4.6
   ATP + dGDP <-> ADP + dGTP  (cytosol)

71. ATP:(d)GMP phosphotransferase, EC 2.7.4.12, 2.7.4.8
   ATP + dGMP <-> ADP + dGDP  (cytosol)

72. dATP:pyruvate O2-phosphotransferase, EC 2.7.1.40
   Phosphoenolpyruvate + dGDP -> Pyruvate + dGTP  (cytosol)

73. (S)-Ureidoglycolate:NAD+ oxidoreductase, EC 1.1.1.154
   NADH + H+ + Oxalurate -> NAD + Ureidoglycolate  (cytosol)

74. (S)-Ureidoglycolate:NADP+ oxidoreductase, EC 1.1.1.154
   NADP + Ureidoglycolate <-> NADPH + H+ + Oxalurate  (cytosol)